EIF5A hypusination in Loxia curvirostra

Class: Protein modification. Proteins placed by automatic annotation (unreviewed entries).

Member: deoxyhypusine monooxygenase (EC 1.14.99.29). Genes: Dohh (LOXCUR_R05749, A0A7K7JE08)
  [eIF5A protein]-deoxyhypusine + AH2 + O2 = [eIF5A protein]-hypusine + A + H2O [RHEA:14101]
